Organism: Colwellia psychrerythraea. Proteins placed by automatic annotation (unreviewed entries).

Member: galactokinase (EC 2.7.1.6). Genes: galK (ND2E_4141, A0A099KDA3)
  alpha-D-galactose + ATP = alpha-D-galactose 1-phosphate + ADP + H(+) [RHEA:13553]
Member: UDP-glucose--hexose-1-phosphate uridylyltransferase (EC 2.7.7.12). Genes: ND2E_4140 (A0A099KC44)
  alpha-D-galactose 1-phosphate + UDP-alpha-D-glucose = alpha-D-glucose 1-phosphate + UDP-alpha-D-galactose [RHEA:13989]
Member: UDP-glucose 4-epimerase (EC 5.1.3.2). Genes: ND2E_4143 (A0A099KE50), ND2E_2266 (A0A099KUK1)
  UDP-alpha-D-glucose = UDP-alpha-D-galactose [RHEA:22168]

Pathway: galactose metabolism (carbohydrate metabolism) in Colwellia psychrerythraea.
